Tricarboxylic acid cycle in Streptomyces colonosanans

Class: Carbohydrate metabolism. Proteins placed by automatic annotation (unreviewed entries).

Sub-pathway: isocitrate from oxaloacetate
Step 1 of 2: citrate synthase (unknown stereospecificity) (EC 2.3.3.16); citrate (Si)-synthase (EC 2.3.3.1). Genes: BIV24_29445 (A0A1S2NU82), BIV24_23820 (A0A1S2P2G2)
  oxaloacetate + acetyl-CoA + H2O = citrate + CoA + H(+) [RHEA:16845]
Step 2 of 2: aconitate hydratase (EC 4.2.1.3). Genes: BIV24_16060 (A0A1S2PC84)
  citrate = D-threo-isocitrate [RHEA:10336]

Sub-pathway: succinyl-CoA from 2-oxoglutarate (dehydrogenase route)
Step 1 of 1: dihydrolipoyllysine-residue succinyltransferase (EC 2.3.1.61); oxoglutarate dehydrogenase (succinyl-transferring) (EC 1.2.4.2); 2-oxoglutarate decarboxylase (EC 4.1.1.71); 2-hydroxy-3-oxoadipate synthase (EC 2.2.1.5). Genes: kgd (BIV24_27505, A0A1S2NX65)
  N(6)-[(R)-dihydrolipoyl]-L-lysyl-[protein] + succinyl-CoA = N(6)-[(R)-S(8)-succinyldihydrolipoyl]-L-lysyl-[protein] + CoA [RHEA:15213]
  N(6)-[(R)-lipoyl]-L-lysyl-[protein] + 2-oxoglutarate + H(+) = N(6)-[(R)-S(8)-succinyldihydrolipoyl]-L-lysyl-[protein] + CO2 [RHEA:12188]
  2-oxoglutarate + H(+) = succinate semialdehyde + CO2 [RHEA:10524]
  glyoxylate + 2-oxoglutarate + H(+) = 2-hydroxy-3-oxoadipate + CO2 [RHEA:14341]

Sub-pathway: succinate from succinyl-CoA (ligase route)
Step 1 of 1: succinate--CoA ligase (ADP-forming) (EC 6.2.1.5); succinate--CoA ligase (GDP-forming) (EC 6.2.1.4). Genes: sucD (BIV24_04805, A0A1S2PZ27), sucC (BIV24_04810, A0A1S2Q0A4)
  succinate + ATP + CoA = succinyl-CoA + ADP + phosphate [RHEA:17661]
  GTP + succinate + CoA = succinyl-CoA + GDP + phosphate [RHEA:22120]

Sub-pathway: fumarate from succinate (eukaryal route)
Step 1 of 1: succinate dehydrogenase (EC 1.3.5.1). Genes: BIV24_16765 (A0A1S2PC51)
  a quinone + succinate = fumarate + a quinol [RHEA:40523]

Sub-pathway: (S)-malate from fumarate
Step 1 of 1: fumarate hydratase (EC 4.2.1.2). Genes: aspA (BIV24_28670, A0A1S2NW80)
  (S)-malate = fumarate + H2O [RHEA:12460]

Not placed at a step:
Other members. Genes: BIV24_23815 (A0A1S2P2V3), BIV24_12940 (A0A1S2PG98)
